A KEGG organism pathway
Organism: Leifsonia sp. PS1209 (Prokaryotes > Bacteria > Actinomycetota > Leifsonia)
Derived from the reference map by orthology, which does not show that the pathway is active here.
Only part of this genome's gene assignments is listed here.

Genes
HF024_11400: dihydrofolate reductase [K00287; EC 1.5.1.3]
HF024_14245: glycine hydroxymethyltransferase [K00600; EC 2.1.2.1]

The pathway described above: Folate transport and metabolism - Leifsonia sp. PS1209
KEGG pathway leif04981
Class: Organismal Systems > Digestive system
